PlantSEED subsystem: Ubiquinone biosynthesis

Organism: Phaseolus vulgaris. PlantSEED functional roles with their genes and reactions; genes were assigned by protein similarity to curated Arabidopsis enzymes.

Solanesyl diphosphate synthase (EC 2.5.1.85)
  genes: Phvul.005G064200.1, Phvul.003G239100.1
  Isopentenyldiphosphate + pendp => PPi + all-trans-Hexaprenyl diphosphate
  Isopentenyldiphosphate + Geranylgeranyl diphosphate => PPi + pendp
  Isopentenyldiphosphate + Solanesyl diphosphate => PPi + all trans Decaprenyl diphosphate
  Isopentenyldiphosphate + Farnesylfarnesylgeraniol => PPi + Solanesyl diphosphate
  Isopentenyldiphosphate + Farnesyldiphosphate => PPi + Geranylgeranyl diphosphate
  Isopentenyldiphosphate + all-trans-Heptaprenyl diphosphate => PPi + Farnesylfarnesylgeraniol
  Isopentenyldiphosphate + all-trans-Hexaprenyl diphosphate => PPi + all-trans-Heptaprenyl diphosphate
4-hydroxybenzoate polyprenyltransferase (EC 2.5.1.39)
  genes: Phvul.008G080300.1
  4-Hydroxybenzoate + Solanesyl diphosphate => PPi + Nonaprenyl-4-hydroxybenzoate
Ubiquinone biosynthesis monooxygenase COQ6 (EC 1.14.13.-), required for C5-hydroxylation step
  genes: Phvul.008G135500.1
  NADPH + O2 + H+ + Nonaprenyl-4-hydroxybenzoate => H2O + NADP + 3,4-dihydroxy-5-all-trans-nonaprenylbenzoate
3,4-dihydroxy-5-polyprenylbenzoate methyltransferase (EC 2.1.1.114)
  genes: Phvul.008G264200.1
  S-Adenosyl-L-methionine + 3,4-dihydroxy-5-all-trans-nonaprenylbenzoate <=> S-Adenosyl-homocysteine + H+ + 3-(3,7,11,15,19,23-nonamethyltetracosa-2,6,10,14,18,22-hexaenyl) -4-hydroxy-5-methoxy-benzoic acid
Ubiquinone/menaquinone biosynthesis methyltransferase UbiE (EC 2.1.1.-)
  genes: Phvul.010G157500.1
  S-Adenosyl-L-methionine + 2-methoxy-6-all trans-nonaprenyl-2-methoxy-1,4-benzoquinol <=> S-Adenosyl-homocysteine + H+ + 2-nonaprenyl-3-methyl-6-methoxy-1,4-benzoquinol
3-demethylubiquinol 3-O-methyltransferase (EC 2.1.1.64)
  genes: Phvul.008G264200.1
  S-Adenosyl-L-methionine + 3-demethylubiquinol-9 <=> S-Adenosyl-homocysteine + H+ + ubiquinol(9)

Class: Cofactors

MetaCyc pathways covered: ubiquinol-9 biosynthesis (eukaryotic)